Organism: Allosphingosinicella flava. Proteins placed by automatic annotation (unreviewed entries).

Sub-pathway: iminoaspartate from L-aspartate (oxidase route)
Step 1 of 1: L-aspartate oxidase (EC 1.4.3.16). Genes: nadB (IC614_09145, A0A7T2GII4)
  L-aspartate + O2 = iminosuccinate + H2O2 [RHEA:25876]

Sub-pathway: quinolinate from L-kynurenine
Step 2 of 3: kynureninase (EC 3.7.1.3). Genes: kynU (IC614_08160, A0A7T2GI60)
  L-kynurenine + H2O = anthranilate + L-alanine + H(+) [RHEA:16813]
  3-hydroxy-L-kynurenine + H2O = 3-hydroxyanthranilate + L-alanine + H(+) [RHEA:25143]

Sub-pathway: quinolinate from iminoaspartate
Step 1 of 1: quinolinate synthase (EC 2.5.1.72). Genes: nadA (IC614_00840, A0A7T2GJW0)
  iminosuccinate + dihydroxyacetone phosphate = quinolinate + phosphate + 2 H2O + H(+) [RHEA:25888]

Sub-pathway: nicotinate D-ribonucleotide from quinolinate
Step 1 of 1: nicotinate-nucleotide diphosphorylase (carboxylating) (EC 2.4.2.19). Genes: nadC (IC614_00845, A0A7T2GJU8)
  nicotinate beta-D-ribonucleotide + CO2 + diphosphate = quinolinate + 5-phospho-alpha-D-ribose 1-diphosphate + 2 H(+) [RHEA:12733]

Sub-pathway: deamido-NAD(+) from nicotinate D-ribonucleotide
Step 1 of 1: nicotinate-nucleotide adenylyltransferase (EC 2.7.7.18). Genes: nadD (IC614_07400, A0A7T2GHX1)
  nicotinate beta-D-ribonucleotide + ATP + H(+) = deamido-NAD(+) + diphosphate [RHEA:22860]

Sub-pathway: NAD(+) from deamido-NAD(+) (L-Gln route)
Step 1 of 1: NAD(+) synthase (glutamine-hydrolyzing) (EC 6.3.5.1). Genes: nadE (IC614_08640, A0A7T2LLI6)
  deamido-NAD(+) + L-glutamine + ATP + H2O = L-glutamate + AMP + diphosphate + NAD(+) + H(+) [RHEA:24384]

Pathway: NAD(+) biosynthesis (cofactor biosynthesis) in Allosphingosinicella flava.
